Nitrogen metabolism - Lachnospiraceae bacterium KM106-2
KEGG pathway lbx00910
Organism: Lachnospiraceae bacterium KM106-2 (Prokaryotes > Bacteria > Clostridia > unclassified Lachnospiraceae)
Projected from a reference pathway through KEGG orthologs, so not all of it need apply to this organism.
Class: Metabolism > Energy metabolism

Reactions
* Nitrite => Ammonia. Ammonia + 2 H2O + 6 Oxidized ferredoxin <=> Nitrite + 6 Reduced ferredoxin + 6 H+ (R00790, EC 1.7.7.1). Catalysed by ferredoxin-nitrite reductase: lbkm_2530.
* Carbamoyl phosphate => Carbamate. ATP + Carbamate <=> ADP + Carbamoyl phosphate (R01395, EC 2.7.2.2). Catalysed by carbamate kinase: lbkm_2491.
* Ammonia => L-Glutamine. ATP + L-Glutamate + Ammonia <=> ADP + Orthophosphate + L-Glutamine (R00253, EC 6.3.1.2). Catalysed by glutamine synthetase: lbkm_2667, lbkm_4183.
* L-Glutamate <=> Ammonia. L-Glutamate + NADP+ + H2O <=> 2-Oxoglutarate + Ammonia + NADPH + H+ (R00248, EC 1.4.1.13, 1.4.1.4). Catalysed by glutamate dehydrogenase (NADP+): lbkm_0542; glutamate synthase (NADPH) large chain: lbkm_4204; glutamate synthase (NADPH) small chain: lbkm_1879, lbkm_2760, lbkm_4205.
* L-Glutamine => L-Glutamate. 2 L-Glutamate + NADP+ <=> L-Glutamine + 2-Oxoglutarate + NADPH + H+ (R00114, EC 1.4.1.13). Catalysed by glutamate synthase (NADPH) large chain: lbkm_4204; glutamate synthase (NADPH) small chain: lbkm_1879, lbkm_2760, lbkm_4205.
* Hydroxylamine => Ammonia. Ammonia + NAD+ + H2O <=> Hydroxylamine + NADH + H+ (R00143, EC 1.7.99.1). Catalysed by hydroxylamine reductase: lbkm_1360, lbkm_1363.
* 2-Nitropropane => Nitrite. Ethylnitronate + Oxygen + Reduced FMN <=> Acetaldehyde + Nitrite + FMN + H2O (R00025, EC 1.13.12.16). Catalysed by nitronate monooxygenase: lbkm_0317.
